A KEGG organism pathway
Organism: Polymorphum gilvum (Prokaryotes > Bacteria > Alphaproteobacteria > Polymorphum)
The steps and any description are KEGG's general ones. This genome's genes are matched to them by orthology.

Reactions
* Formamide => Ammonia. Formamide + H2O <=> Formate + Ammonia (R00524, EC 3.5.1.49). Catalysed by formamidase: amiF (SL003B_1965).
* 3-Cyano-L-alanine => gamma-Glutamyl-beta-cyanoalanine. 3-Cyano-L-alanine + L-Glutamate <=> gamma-Glutamyl-beta-cyanoalanine + H2O (R03970, EC 2.3.2.2). Catalysed by gamma-glutamyltranspeptidase / glutathione hydrolase: SL003B_0199.
* 3-Aminopropiononitrile => gamma-Glutamyl-beta-aminopropiononitrile. 3-Aminopropiononitrile + L-Glutamate <=> gamma-Glutamyl-beta-aminopropiononitrile + H2O (R03971, EC 2.3.2.2). Catalysed by gamma-glutamyltranspeptidase / glutathione hydrolase: SL003B_0199.
* Glycine <=> L-Serine. 5,10-Methylenetetrahydrofolate + Glycine + H2O <=> Tetrahydrofolate + L-Serine (R00945, EC 2.1.2.1). Catalysed by glycine hydroxymethyltransferase: glyA-3 (SL003B_0170), glyA (SL003B_1916).

The pathway described above: Cyanoamino acid metabolism - Polymorphum gilvum
KEGG pathway pgv00460
Class: Metabolism > Metabolism of other amino acids
